(S)-3-hydroxy-3-methylglutaryl-CoA degradation in Pseudomonas tructae

Class: Metabolic intermediate metabolism. Proteins placed by automatic annotation (unreviewed entries).

Sub-pathway: acetoacetate from (S)-3-hydroxy-3-methylglutaryl-CoA
Step 1 of 1: hydroxymethylglutaryl-CoA lyase (EC 4.1.3.4). Genes: EXN22_10815 (A0A411MH80)
  (3S)-3-hydroxy-3-methylglutaryl-CoA = acetoacetate + acetyl-CoA [RHEA:24404]
